Organism: Neisseria flavescens NRL30031/H210. Proteins placed by automatic annotation (unreviewed entries).

Sub-pathway: L-proline from L-glutamate 5-semialdehyde
Step 1 of 1: pyrroline-5-carboxylate reductase (EC 1.5.1.2). Genes: proC (NEIFLAOT_01879, C0EPI9)
  L-proline + NADP(+) = (S)-1-pyrroline-5-carboxylate + NADPH + 2 H(+) [RHEA:14109]
  L-proline + NAD(+) = (S)-1-pyrroline-5-carboxylate + NADH + 2 H(+) [RHEA:14105]

Pathway: L-proline biosynthesis (amino-acid biosynthesis) in Neisseria flavescens NRL30031/H210.
